Organism: Asparagus officinalis
Source: MapMan bin assignment (PLAZA 5.0)

Cellulose (50):
evm.TU.AsparagusV1_01.2442.V1.1, evm.TU.AsparagusV1_01.2777.V1.1, evm.TU.AsparagusV1_01.3371.V1.1, evm.TU.AsparagusV1_01.3461.V1.1, evm.TU.AsparagusV1_01.424.V1.1, evm.TU.AsparagusV1_01.632.V1.1, evm.TU.AsparagusV1_02.1181.V1.1, evm.TU.AsparagusV1_02.1222.V1.1, evm.TU.AsparagusV1_02.1452.V1.1, evm.TU.AsparagusV1_03.163.V1.1, evm.TU.AsparagusV1_03.164.V1.1, evm.TU.AsparagusV1_03.1765.V1.1, evm.TU.AsparagusV1_03.2523.V1.1, evm.TU.AsparagusV1_03.2756.V1.1, evm.TU.AsparagusV1_04.1450.V1.1, evm.TU.AsparagusV1_04.151.V1.1, evm.TU.AsparagusV1_04.1913.V1.1, evm.TU.AsparagusV1_04.3184.V1.1, evm.TU.AsparagusV1_04.3374.V1.1, evm.TU.AsparagusV1_05.1196.V1.1, evm.TU.AsparagusV1_05.1618.V1.1, evm.TU.AsparagusV1_05.1631.V1.1, evm.TU.AsparagusV1_05.1776.V1.1, evm.TU.AsparagusV1_05.1980.V1.1, evm.TU.AsparagusV1_05.1996.V1.1,
evm.TU.AsparagusV1_05.2388.V1.1, evm.TU.AsparagusV1_05.3137.V1.1, evm.TU.AsparagusV1_05.3142.V1.1, evm.TU.AsparagusV1_05.3252.V1.1, evm.TU.AsparagusV1_05.3531.V1.1, evm.TU.AsparagusV1_06.1001.V1.1, evm.TU.AsparagusV1_06.1974.V1.1, evm.TU.AsparagusV1_07.1057.V1.1, evm.TU.AsparagusV1_07.1349.V1.1, evm.TU.AsparagusV1_07.1422.V1.1, evm.TU.AsparagusV1_07.1716.V1.1, evm.TU.AsparagusV1_07.2275.V1.1, evm.TU.AsparagusV1_07.775.V1.1, evm.TU.AsparagusV1_08.2103.V1.1, evm.TU.AsparagusV1_08.2104.V1.1, evm.TU.AsparagusV1_08.957.V1.1, evm.TU.AsparagusV1_08.967.V1.1, evm.TU.AsparagusV1_09.1126.V1.1, evm.TU.AsparagusV1_09.369.V1.1, evm.TU.AsparagusV1_09.525.V1.1, evm.TU.AsparagusV1_09.697.V1.1, evm.TU.AsparagusV1_09.726.V1.1, evm.TU.AsparagusV1_10.1390.V1.1, evm.TU.AsparagusV1_10.851.V1.1, evm.TU.AsparagusV1_10.974.V1.1

Casparian strip formation (6):
evm.TU.AsparagusV1_01.3458.V1.1, evm.TU.AsparagusV1_02.794.V1.1, evm.TU.AsparagusV1_04.716.V1.1, evm.TU.AsparagusV1_05.2588.V1.1, evm.TU.AsparagusV1_08.3613.V1.1, evm.TU.AsparagusV1_09.89.V1.1

Hemicellulose (80):
evm.TU.AsparagusV1_01.1298.V1.1, evm.TU.AsparagusV1_01.2361.V1.1, evm.TU.AsparagusV1_01.2549.V1.1, evm.TU.AsparagusV1_01.2640.V1.1, evm.TU.AsparagusV1_01.3010.V1.1, evm.TU.AsparagusV1_01.3295.V1.1, evm.TU.AsparagusV1_01.3606.V1.1, evm.TU.AsparagusV1_01.456.V1.1, evm.TU.AsparagusV1_01.517.V1.1, evm.TU.AsparagusV1_01.707.V1.1, evm.TU.AsparagusV1_02.1753.V1.1, evm.TU.AsparagusV1_02.1835.V1.1, evm.TU.AsparagusV1_02.2208.V1.1, evm.TU.AsparagusV1_02.2282.V1.1, evm.TU.AsparagusV1_02.324.V1.1, evm.TU.AsparagusV1_02.325.V1.1, evm.TU.AsparagusV1_02.517.V1.1, evm.TU.AsparagusV1_03.1039.V1.1, evm.TU.AsparagusV1_03.1189.V1.1, evm.TU.AsparagusV1_03.1587.V1.1, evm.TU.AsparagusV1_03.22.V1.1, evm.TU.AsparagusV1_03.23.V1.1, evm.TU.AsparagusV1_03.2453.V1.1, evm.TU.AsparagusV1_03.2687.V1.1, evm.TU.AsparagusV1_04.1208.V1.1,
evm.TU.AsparagusV1_04.1267.V1.1, evm.TU.AsparagusV1_04.18.V1.1, evm.TU.AsparagusV1_04.2013.V1.1, evm.TU.AsparagusV1_04.2733.V1.1, evm.TU.AsparagusV1_04.283.V1.1, evm.TU.AsparagusV1_04.2967.V1.1, evm.TU.AsparagusV1_04.660.V1.1, evm.TU.AsparagusV1_05.1613.V1.1, evm.TU.AsparagusV1_05.1901.V1.1, evm.TU.AsparagusV1_05.203.V1.1, evm.TU.AsparagusV1_05.2100.V1.1, evm.TU.AsparagusV1_05.2422.V1.1, evm.TU.AsparagusV1_05.278.V1.1, evm.TU.AsparagusV1_05.3014.V1.1, evm.TU.AsparagusV1_05.3228.V1.1, evm.TU.AsparagusV1_05.698.V1.1, evm.TU.AsparagusV1_05.810.V1.1, evm.TU.AsparagusV1_06.1237.V1.1, evm.TU.AsparagusV1_07.1037.V1.1, evm.TU.AsparagusV1_07.178.V1.1, evm.TU.AsparagusV1_07.1839.V1.1, evm.TU.AsparagusV1_07.2500.V1.1, evm.TU.AsparagusV1_07.2502.V1.1, evm.TU.AsparagusV1_07.3534.V1.1, evm.TU.AsparagusV1_07.3712.V1.1,
evm.TU.AsparagusV1_07.387.V1.1, evm.TU.AsparagusV1_07.3887.V1.1, evm.TU.AsparagusV1_07.428.V1.1, evm.TU.AsparagusV1_07.605.V1.1, evm.TU.AsparagusV1_07.691.V1.1, evm.TU.AsparagusV1_07.731.V1.1, evm.TU.AsparagusV1_07.888.V1.1, evm.TU.AsparagusV1_07.889.V1.1, evm.TU.AsparagusV1_08.1218.V1.1, evm.TU.AsparagusV1_08.133.V1.1, evm.TU.AsparagusV1_08.1342.V1.1, evm.TU.AsparagusV1_08.1874.V1.1, evm.TU.AsparagusV1_08.2353.V1.1, evm.TU.AsparagusV1_08.2970.V1.1, evm.TU.AsparagusV1_08.3392.V1.1, evm.TU.AsparagusV1_08.3413.V1.1, evm.TU.AsparagusV1_08.3482.V1.1, evm.TU.AsparagusV1_09.1155.V1.1, evm.TU.AsparagusV1_09.1353.V1.1, evm.TU.AsparagusV1_09.1582.V1.1, evm.TU.AsparagusV1_09.17.V1.1, evm.TU.AsparagusV1_09.830.V1.1, evm.TU.AsparagusV1_09.832.V1.1, evm.TU.AsparagusV1_10.1550.V1.1, evm.TU.AsparagusV1_10.1863.V1.1,
evm.TU.AsparagusV1_10.976.V1.1, evm.TU.AsparagusV1_Unassigned.375.V1.1, evm.TU.AsparagusV1_Unassigned.496.V1.1, evm.TU.AsparagusV1_Unassigned.588.V1.1, evm.TU.AsparagusV1_Unassigned.590.V1.1

Pectin (117):
evm.TU.AsparagusV1_01.1517.V1.1, evm.TU.AsparagusV1_01.2254.V1.1, evm.TU.AsparagusV1_01.2319.V1.1, evm.TU.AsparagusV1_01.2645.V1.1, evm.TU.AsparagusV1_01.2757.V1.1, evm.TU.AsparagusV1_01.292.V1.1, evm.TU.AsparagusV1_01.3616.V1.1, evm.TU.AsparagusV1_01.3639.V1.1, evm.TU.AsparagusV1_01.365.V1.1, evm.TU.AsparagusV1_01.419.V1.1, evm.TU.AsparagusV1_01.567.V1.1, evm.TU.AsparagusV1_01.727.V1.1, evm.TU.AsparagusV1_02.1338.V1.1, evm.TU.AsparagusV1_02.1407.V1.1, evm.TU.AsparagusV1_02.1445.V1.1, evm.TU.AsparagusV1_02.2159.V1.1, evm.TU.AsparagusV1_02.2183.V1.1, evm.TU.AsparagusV1_02.2220.V1.1, evm.TU.AsparagusV1_02.2252.V1.1, evm.TU.AsparagusV1_02.2253.V1.1, evm.TU.AsparagusV1_02.291.V1.1, evm.TU.AsparagusV1_02.412.V1.1, evm.TU.AsparagusV1_02.552.V1.1, evm.TU.AsparagusV1_02.94.V1.1, evm.TU.AsparagusV1_03.1003.V1.1,
evm.TU.AsparagusV1_03.1063.V1.1, evm.TU.AsparagusV1_03.120.V1.1, evm.TU.AsparagusV1_03.1269.V1.1, evm.TU.AsparagusV1_03.1328.V1.1, evm.TU.AsparagusV1_03.1377.V1.1, evm.TU.AsparagusV1_03.1379.V1.1, evm.TU.AsparagusV1_03.1489.V1.1, evm.TU.AsparagusV1_03.1573.V1.1, evm.TU.AsparagusV1_03.1634.V1.1, evm.TU.AsparagusV1_03.185.V1.1, evm.TU.AsparagusV1_03.2546.V1.1, evm.TU.AsparagusV1_03.3136.V1.1, evm.TU.AsparagusV1_03.3188.V1.1, evm.TU.AsparagusV1_04.11.V1.1, evm.TU.AsparagusV1_04.1227.V1.1, evm.TU.AsparagusV1_04.2006.V1.1, evm.TU.AsparagusV1_04.2739.V1.1, evm.TU.AsparagusV1_04.319.V1.1, evm.TU.AsparagusV1_04.336.V1.1, evm.TU.AsparagusV1_04.337.V1.1, evm.TU.AsparagusV1_04.338.V1.1, evm.TU.AsparagusV1_04.339.V1.1, evm.TU.AsparagusV1_04.342.V1.1, evm.TU.AsparagusV1_04.343.V1.1, evm.TU.AsparagusV1_04.3487.V1.1,
evm.TU.AsparagusV1_04.3518.V1.1, evm.TU.AsparagusV1_04.780.V1.1, evm.TU.AsparagusV1_04.856.V1.1, evm.TU.AsparagusV1_05.1060.V1.1, evm.TU.AsparagusV1_05.1221.V1.1, evm.TU.AsparagusV1_05.1338.V1.1, evm.TU.AsparagusV1_05.1484.V1.1, evm.TU.AsparagusV1_05.175.V1.1, evm.TU.AsparagusV1_05.176.V1.1, evm.TU.AsparagusV1_05.1824.V1.1, evm.TU.AsparagusV1_05.219.V1.1, evm.TU.AsparagusV1_05.2231.V1.1, evm.TU.AsparagusV1_05.247.V1.1, evm.TU.AsparagusV1_05.291.V1.1, evm.TU.AsparagusV1_05.3015.V1.1, evm.TU.AsparagusV1_05.3127.V1.1, evm.TU.AsparagusV1_05.349.V1.1, evm.TU.AsparagusV1_05.350.V1.1, evm.TU.AsparagusV1_05.417.V1.1, evm.TU.AsparagusV1_05.598.V1.1, evm.TU.AsparagusV1_05.790.V1.1, evm.TU.AsparagusV1_05.792.V1.1, evm.TU.AsparagusV1_06.1169.V1.1, evm.TU.AsparagusV1_06.132.V1.1, evm.TU.AsparagusV1_06.138.V1.1,
evm.TU.AsparagusV1_06.1527.V1.1, evm.TU.AsparagusV1_06.1665.V1.1, evm.TU.AsparagusV1_06.321.V1.1, evm.TU.AsparagusV1_06.328.V1.1, evm.TU.AsparagusV1_06.817.V1.1, evm.TU.AsparagusV1_06.845.V1.1, evm.TU.AsparagusV1_07.1054.V1.1, evm.TU.AsparagusV1_07.1265.V1.1, evm.TU.AsparagusV1_07.1269.V1.1, evm.TU.AsparagusV1_07.1425.V1.1, evm.TU.AsparagusV1_07.1655.V1.1, evm.TU.AsparagusV1_07.1895.V1.1, evm.TU.AsparagusV1_07.204.V1.1, evm.TU.AsparagusV1_07.3425.V1.1, evm.TU.AsparagusV1_07.3552.V1.1, evm.TU.AsparagusV1_08.1752.V1.1, evm.TU.AsparagusV1_08.2207.V1.1, evm.TU.AsparagusV1_08.2522.V1.1, evm.TU.AsparagusV1_08.254.V1.1, evm.TU.AsparagusV1_08.2730.V1.1, evm.TU.AsparagusV1_08.2783.V1.1, evm.TU.AsparagusV1_08.2976.V1.1, evm.TU.AsparagusV1_08.3199.V1.1, evm.TU.AsparagusV1_08.3250.V1.1, evm.TU.AsparagusV1_08.3642.V1.1,
evm.TU.AsparagusV1_08.511.V1.1, evm.TU.AsparagusV1_08.516.V1.1, evm.TU.AsparagusV1_08.969.V1.1, evm.TU.AsparagusV1_08.970.V1.1, evm.TU.AsparagusV1_09.1050.V1.1, evm.TU.AsparagusV1_09.1625.V1.1, evm.TU.AsparagusV1_10.1330.V1.1, evm.TU.AsparagusV1_10.1524.V1.1, evm.TU.AsparagusV1_10.43.V1.1, evm.TU.AsparagusV1_10.86.V1.1, evm.TU.AsparagusV1_Unassigned.134.V1.1, evm.TU.AsparagusV1_Unassigned.237.V1.1, evm.TU.AsparagusV1_Unassigned.399.V1.1, evm.TU.AsparagusV1_Unassigned.492.V1.1, evm.TU.AsparagusV1_Unassigned.562.V1.1, evm.TU.AsparagusV1_Unassigned.573.V1.1, evm.TU.AsparagusV1_Unassigned.747.V1.1

Proteins (37):
evm.TU.AsparagusV1_03.517.V1.1 evm.TU.AsparagusV1_03.523.V1.1 evm.TU.AsparagusV1_07.3267.V1.1 evm.TU.AsparagusV1_08.3365.V1.1 evm.TU.AsparagusV1_03.522.V1.1 evm.TU.AsparagusV1_06.1.V1.1 evm.TU.AsparagusV1_10.322.V1.1 evm.TU.AsparagusV1_07.3268.V1.1 evm.TU.AsparagusV1_03.1777.V1.1 evm.TU.AsparagusV1_03.10.V1.1 evm.TU.AsparagusV1_08.193.V1.1 evm.TU.AsparagusV1_06.1903.V1.1 evm.TU.AsparagusV1_05.3484.V1.1 evm.TU.AsparagusV1_04.1244.V1.1 evm.TU.AsparagusV1_04.2430.V1.1 evm.TU.AsparagusV1_02.465.V1.1 evm.TU.AsparagusV1_05.2712.V1.1 evm.TU.AsparagusV1_04.2288.V1.1 evm.TU.AsparagusV1_05.2086.V1.1 evm.TU.AsparagusV1_01.1245.V1.1 evm.TU.AsparagusV1_09.1472.V1.1 evm.TU.AsparagusV1_04.579.V1.1 evm.TU.AsparagusV1_07.3270.V1.1 evm.TU.AsparagusV1_07.3857.V1.1 evm.TU.AsparagusV1_04.766.V1.1
evm.TU.AsparagusV1_03.1127.V1.1 evm.TU.AsparagusV1_01.2011.V1.1 evm.TU.AsparagusV1_01.1210.V1.1 evm.TU.AsparagusV1_04.2424.V1.1 evm.TU.AsparagusV1_07.547.V1.1 evm.TU.AsparagusV1_04.1290.V1.1 evm.TU.AsparagusV1_07.3855.V1.1 evm.TU.AsparagusV1_07.803.V1.1 evm.TU.AsparagusV1_03.1123.V1.1 evm.TU.AsparagusV1_03.1682.V1.1 evm.TU.AsparagusV1_07.179.V1.1 evm.TU.AsparagusV1_07.3450.V1.1

Lignin (23):
evm.TU.AsparagusV1_02.456.V1.1, evm.TU.AsparagusV1_06.919.V1.1, evm.TU.AsparagusV1_03.3160.V1.1, evm.TU.AsparagusV1_05.41.V1.1, evm.TU.AsparagusV1_02.455.V1.1, evm.TU.AsparagusV1_05.3483.V1.1, evm.TU.AsparagusV1_05.3376.V1.1, evm.TU.AsparagusV1_01.9.V1.1, evm.TU.AsparagusV1_07.1088.V1.1, evm.TU.AsparagusV1_02.118.V1.1, evm.TU.AsparagusV1_02.457.V1.1, evm.TU.AsparagusV1_01.371.V1.1, evm.TU.AsparagusV1_07.1155.V1.1, evm.TU.AsparagusV1_05.3225.V1.1, evm.TU.AsparagusV1_08.3037.V1.1, evm.TU.AsparagusV1_07.1086.V1.1, evm.TU.AsparagusV1_01.59.V1.1, evm.TU.AsparagusV1_04.782.V1.1, evm.TU.AsparagusV1_05.2750.V1.1, evm.TU.AsparagusV1_01.348.V1.1, evm.TU.AsparagusV1_08.188.V1.1, evm.TU.AsparagusV1_10.1925.V1.1, evm.TU.AsparagusV1_10.1639.V1.1

Callose (11):
evm.TU.AsparagusV1_03.1553.V1.1, evm.TU.AsparagusV1_01.2530.V1.1, evm.TU.AsparagusV1_07.3874.V1.1, evm.TU.AsparagusV1_04.406.V1.1, evm.TU.AsparagusV1_05.2805.V1.1, evm.TU.AsparagusV1_05.1813.V1.1, evm.TU.AsparagusV1_09.1280.V1.1, evm.TU.AsparagusV1_08.154.V1.1, evm.TU.AsparagusV1_04.3162.V1.1, evm.TU.AsparagusV1_10.1799.V1.1, evm.TU.AsparagusV1_08.774.V1.1

Sporopollenin (14):
evm.TU.AsparagusV1_01.2933.V1.1, evm.TU.AsparagusV1_01.2988.V1.1, evm.TU.AsparagusV1_01.3560.V1.1, evm.TU.AsparagusV1_03.1675.V1.1, evm.TU.AsparagusV1_04.2116.V1.1, evm.TU.AsparagusV1_04.2117.V1.1, evm.TU.AsparagusV1_05.1373.V1.1, evm.TU.AsparagusV1_05.2142.V1.1, evm.TU.AsparagusV1_05.552.V1.1, evm.TU.AsparagusV1_06.1.V1.1, evm.TU.AsparagusV1_06.1557.V1.1, evm.TU.AsparagusV1_07.43.V1.1, evm.TU.AsparagusV1_08.925.V1.1, evm.TU.AsparagusV1_09.1578.V1.1

Cutin and suberin (33):
evm.TU.AsparagusV1_01.3441.V1.1, evm.TU.AsparagusV1_02.1175.V1.1, evm.TU.AsparagusV1_04.1486.V1.1, evm.TU.AsparagusV1_07.1951.V1.1, evm.TU.AsparagusV1_10.1869.V1.1, evm.TU.AsparagusV1_07.854.V1.1, evm.TU.AsparagusV1_07.1988.V1.1, evm.TU.AsparagusV1_05.2557.V1.1, evm.TU.AsparagusV1_04.3458.V1.1, evm.TU.AsparagusV1_04.3389.V1.1, evm.TU.AsparagusV1_02.1160.V1.1, evm.TU.AsparagusV1_10.1235.V1.1, evm.TU.AsparagusV1_06.511.V1.1, evm.TU.AsparagusV1_08.38.V1.1, evm.TU.AsparagusV1_02.33.V1.1, evm.TU.AsparagusV1_10.1903.V1.1, evm.TU.AsparagusV1_04.3513.V1.1, evm.TU.AsparagusV1_04.251.V1.1, evm.TU.AsparagusV1_03.2926.V1.1, evm.TU.AsparagusV1_02.1831.V1.1, evm.TU.AsparagusV1_10.1721.V1.1, evm.TU.AsparagusV1_05.1994.V1.1, evm.TU.AsparagusV1_09.858.V1.1, evm.TU.AsparagusV1_06.1977.V1.1, evm.TU.AsparagusV1_07.852.V1.1,
evm.TU.AsparagusV1_01.1992.V1.1, evm.TU.AsparagusV1_07.2141.V1.1, evm.TU.AsparagusV1_05.1110.V1.1, evm.TU.AsparagusV1_10.34.V1.1, evm.TU.AsparagusV1_09.865.V1.1, evm.TU.AsparagusV1_07.7.V1.1, evm.TU.AsparagusV1_01.779.V1.1, evm.TU.AsparagusV1_05.3442.V1.1

MapMan bin: Cell wall organisation
Identifier: 21
Child terms with annotated genes: Cell wall organisation > cellulose (50); Cell wall organisation > Casparian strip formation (6); Cell wall organisation > hemicellulose (80); Cell wall organisation > pectin (117); Cell wall organisation > cell wall proteins (37); Cell wall organisation > lignin (23); Cell wall organisation > callose (11); Cell wall organisation > sporopollenin (14); Cell wall organisation > cutin and suberin (33)
